# Ficd
Organism: Mus musculus (translated from human by orthology)
Identifier: Q8BIX9
Protein name: Protein adenylyltransferase FICD

Regulation collected from pathway and interaction resources:
Binding partners, no direction known: Ficd [DIP, HINT, IntAct; PMID 22266942, 25435325, 31531998]; Htt [HINT, HPRD; PMID 9700202]